# Starch and sucrose metabolism - Halorussus salilacus
KEGG pathway hayc00500
Organism: Halorussus salilacus (Prokaryotes > Archaea > Methanobacteriota > Halorussus)
Projected from a reference pathway through KEGG orthologs, so not all of it need apply to this organism.
Class: Metabolism > Carbohydrate metabolism

Reactions
  D-Glucose 1-phosphate <=> D-Glucose 6-phosphate (R08639, EC 5.4.2.2). Catalysed by phosphomannomutase / phosphoglucomutase: glmM (NGM10_09745).
  D-Glucose => D-Glucose 6-phosphate. ATP + D-Glucose <=> ADP + D-Glucose 6-phosphate (R00299, EC 2.7.1.2). Catalysed by glucokinase: NGM10_06265.
  D-Glucose 6-phosphate <=> D-Fructose 6-phosphate (R00771, EC 5.3.1.9). Catalysed by glucose-6-phosphate isomerase: NGM10_12300.
  UDP-glucose + D-Glucose 6-phosphate => alpha,alpha'-Trehalose 6-phosphate. UDP-glucose + alpha-D-Glucose 6-phosphate <=> UDP + alpha,alpha'-Trehalose 6-phosphate (R02737, EC 2.4.1.15). Catalysed by trehalose 6-phosphate synthase: NGM10_07400.
  alpha,alpha'-Trehalose 6-phosphate => alpha,alpha-Trehalose. alpha,alpha'-Trehalose 6-phosphate + H2O <=> alpha,alpha-Trehalose + Orthophosphate (R02778, EC 3.1.3.12). Catalysed by trehalose 6-phosphate phosphatase: otsB (NGM10_07395).
  Starch => D-Glucose. Starch + H2O <=> D-Glucose + Starch (R01790, EC 3.2.1.3). Catalysed by glucoamylase: NGM10_12430.
  Starch <=> Dextrin + Maltose (R02112, EC 3.2.1.1). Catalysed by maltose alpha-D-glucosyltransferase / alpha-amylase: NGM10_16685.
  Maltose <=> alpha,alpha-Trehalose (R01557, EC 5.4.99.16). Catalysed by maltose alpha-D-glucosyltransferase / alpha-amylase: NGM10_16685.
  Dextrin => D-Glucose. Dextrin + H2O <=> D-Glucose + Dextrin (R01791, EC 3.2.1.3). Catalysed by glucoamylase: NGM10_12430.
  Starch <=> Cyclomaltodextrin (R11260, EC 2.4.1.19). Catalysed by cyclomaltodextrin glucanotransferase: NGM10_09480.
  Maltodextrin => Maltose. Maltodextrin + H2O <=> Maltose (R11262, EC 3.2.1.1). Catalysed by maltose alpha-D-glucosyltransferase / alpha-amylase: NGM10_16685.
  D-Fructose => D-Fructose 6-phosphate. ATP + D-Fructose <=> ADP + D-Fructose 6-phosphate (R00760, EC 2.7.1.4). Catalysed by fructokinase: NGM10_01320.
